L-lysine biosynthesis via DAP pathway in Aliterella atlantica CENA595

Class: Amino-acid biosynthesis. Proteins placed by automatic annotation (unreviewed entries).

Sub-pathway: (S)-tetrahydrodipicolinate from L-aspartate
Step 1 of 4: aspartate kinase (EC 2.7.2.4). Genes: UH38_17400 (A0A0D8ZP76)
  L-aspartate + ATP = 4-phospho-L-aspartate + ADP [RHEA:23776]
Step 2 of 4: aspartate-semialdehyde dehydrogenase (EC 1.2.1.11). Genes: asd (UH38_22405, A0A0D8ZLK3)
  L-aspartate 4-semialdehyde + phosphate + NADP(+) = 4-phospho-L-aspartate + NADPH + H(+) [RHEA:24284]
Step 4 of 4: 4-hydroxy-tetrahydrodipicolinate reductase (EC 1.17.1.8). Genes: dapB (UH38_20380, A0A0D8ZND6)
  (S)-2,3,4,5-tetrahydrodipicolinate + NADP(+) + H2O = (2S,4S)-4-hydroxy-2,3,4,5-tetrahydrodipicolinate + NADPH + H(+) [RHEA:35331]
  (S)-2,3,4,5-tetrahydrodipicolinate + NAD(+) + H2O = (2S,4S)-4-hydroxy-2,3,4,5-tetrahydrodipicolinate + NADH + H(+) [RHEA:35323]

Sub-pathway: LL-2,6-diaminopimelate from (S)-tetrahydrodipicolinate (aminotransferase route)
Step 1 of 1: LL-diaminopimelate aminotransferase (EC 2.6.1.83). Genes: dapL (UH38_05775, A0A0D8ZV18)
  (2S,6S)-2,6-diaminopimelate + 2-oxoglutarate = (S)-2,3,4,5-tetrahydrodipicolinate + L-glutamate + H2O + H(+) [RHEA:23988]

Sub-pathway: DL-2,6-diaminopimelate from LL-2,6-diaminopimelate
Step 1 of 1: diaminopimelate epimerase (EC 5.1.1.7). Genes: dapF (UH38_16360, A0A0D8ZPZ5)
  (2S,6S)-2,6-diaminopimelate = meso-2,6-diaminopimelate [RHEA:15393]

Sub-pathway: L-lysine from DL-2,6-diaminopimelate
Step 1 of 1: diaminopimelate decarboxylase (EC 4.1.1.20). Genes: lysA (UH38_11290, A0A0D8ZTD7)
  meso-2,6-diaminopimelate + H(+) = L-lysine + CO2 [RHEA:15101]
